Organism: Metabacillus idriensis. Proteins placed by automatic annotation (unreviewed entries).

Sub-pathway: glycine from L-serine
Step 1 of 1: glycine hydroxymethyltransferase (EC 2.1.2.1). Genes: glyA (GJU41_09390, A0A6I2M9X3)
  (6R)-5,10-methylene-5,6,7,8-tetrahydrofolate + glycine + H2O = (6S)-5,6,7,8-tetrahydrofolate + L-serine [RHEA:15481]

Pathway: glycine biosynthesis (amino-acid biosynthesis) in Metabacillus idriensis.
